Organism: Rhodopseudomonas pseudopalustris. Proteins placed by automatic annotation (unreviewed entries).

Member: anhydro-N-acetylmuramic acid kinase (EC 2.7.1.170). Genes: anmK (SAMN05444123_11083, A0A1H8W0C2)
  1,6-anhydro-N-acetyl-beta-muramate + ATP + H2O = N-acetyl-D-muramate 6-phosphate + ADP + H(+) [RHEA:24952]

Pathway: 1,6-anhydro-N-acetylmuramate degradation (amino-sugar metabolism) in Rhodopseudomonas pseudopalustris.
